Lipid metabolism > fatty acid biosynthesis > citrate shuttle > cytosolic NAD-dependent malate dehydrogenase
Capsicum annuum, MapMan bin assignment (PLAZA 5.0)

Identifier: 5.1.1.3
Parent bin: Lipid metabolism > fatty acid biosynthesis > citrate shuttle

Genes assigned to this bin (2):
- CAN.G1978.4
- CAN.G899.19
